D-ribose degradation in Lentibacillus cibarius

Class: Carbohydrate metabolism. Proteins placed by automatic annotation (unreviewed entries).

Sub-pathway: D-ribose 5-phosphate from beta-D-ribopyranose
Step 1 of 2: D-ribose pyranase (EC 5.4.99.62). Genes: rbsD (FH966_00980, A0A549YEU3)
  beta-D-ribopyranose = beta-D-ribofuranose [RHEA:25432]
Step 2 of 2: ribokinase (EC 2.7.1.15). Genes: rbsK (FH966_00985, A0A549YEV8)
  D-ribose + ATP = D-ribose 5-phosphate + ADP + H(+) [RHEA:13697]
